Organism: Avicennia marina
Source: MapMan bin assignment (PLAZA 5.0)

Receptor complex (6):
MSTRG.27350, MSTRG.19445, MSTRG.230, MSTRG.8974, MSTRG.8309, MSTRG.10497

MapMan bin: Phytohormone action > jasmonic acid > perception and signal transduction
Identifier: 11.7.2
Parent bin: Phytohormone action > jasmonic acid
Child terms with annotated genes: Phytohormone action > jasmonic acid > perception and signal transduction > receptor complex (6)
